A KEGG organism pathway
Organism: Rossellomorea aquimaris (Prokaryotes > Bacteria > Bacilli > Rossellomorea)
Derived from the reference map by orthology, which does not show that the pathway is active here.

Reactions:
- 4-Hydroxy-3-methoxy-benzaldehyde => Vanillate. 4-Hydroxy-3-methoxy-benzaldehyde + NAD+ + H2O <=> Vanillate + NADH + H+ (R05699, EC 1.2.1.67). Catalysed by vanillin dehydrogenase: U9J35_08490.
- Parathion => Paraoxon. Parathion + [Reduced NADPH---hemoprotein reductase] + Oxygen <=> Paraoxon + [Oxidized NADPH---hemoprotein reductase] + Sulfur + H2O (R05259, EC 1.14.14.1). Catalysed by cytochrome P450 / NADPH-cytochrome P450 reductase: U9J35_05845.
- Crotonoyl-CoA => (S)-3-Hydroxybutanoyl-CoA. (S)-3-Hydroxybutanoyl-CoA <=> Crotonoyl-CoA + H2O (R03026, EC 4.2.1.17). Catalysed by enoyl-CoA hydratase: U9J35_02265.
- Benzamide => Benzoate. Benzamide + H2O <=> Benzoate + Ammonia (R05590, EC 3.5.1.4). Catalysed by amidase: U9J35_05745.
- 3-Hydroxy-5-oxohexanoate => 3-Hydroxy-5-oxohexanoyl-CoA. 3-Hydroxy-5-oxohexanoate + Acetyl-CoA <=> 3-Hydroxy-5-oxohexanoyl-CoA + Acetate (R07832, EC 2.8.3.8). Catalysed by acetate CoA/acetoacetate CoA-transferase alpha subunit: U9J35_13645; acetate CoA/acetoacetate CoA-transferase beta subunit: U9J35_13640.

Name of this pathway: Aminobenzoate degradation - Rossellomorea aquimaris
KEGG pathway raz00627
Class: Metabolism > Xenobiotics biodegradation and metabolism
